Organism: Acer truncatum
Source: MapMan bin assignment (PLAZA 5.0)

Genes assigned to this bin (1):
- Atru.chr13.1734

MapMan bin: Vesicle trafficking > post-Golgi trafficking > vacuolar protein sorting > storage vacuole sorting receptor (RMR)
Identifier: 22.3.3.2
Parent bin: Vesicle trafficking > post-Golgi trafficking > vacuolar protein sorting
